# Phosphonate and phosphinate metabolism - Pseudomonas vanderleydeniana
KEGG pathway pvw00440
Organism: Pseudomonas vanderleydeniana (Prokaryotes > Bacteria > other Gammaproteobacteria > Pseudomonas)
Derived from the reference map by orthology, which does not show that the pathway is active here.
Class: Metabolism > Metabolism of other amino acids

Reactions
  Phosphoenolpyruvate <=> 3-Phosphonopyruvate (R00661, EC 5.4.2.9). Catalysed by phosphoenolpyruvate phosphomutase: aepX (HU752_022625).
  Phosphonoacetaldehyde => Acetaldehyde. Phosphonoacetaldehyde + H2O <=> Acetaldehyde + Orthophosphate (R00747, EC 3.11.1.1). Catalysed by phosphonoacetaldehyde hydrolase: HU752_010510.
  2-Aminoethylphosphonate => Phosphonoacetaldehyde. 2-Aminoethylphosphonate + Pyruvate <=> Phosphonoacetaldehyde + L-Alanine (R04152, EC 2.6.1.37). Catalysed by 2-aminoethylphosphonate-pyruvate transaminase: HU752_010515.
  N-Monomethyl-2-aminoethylphosphonate => Phosphonoacetaldehyde. N-Monomethyl-2-aminoethylphosphonate + Oxygen + H2O <=> Phosphonoacetaldehyde + Methylamine + Hydrogen peroxide (R13384, EC 1.5.3.27). Catalysed by 2-(methylaminoethyl)phosphonate oxidase: HU752_030925.
  (2-Amino-1-hydroxyethyl)phosphonate => Glycine. (2-Amino-1-hydroxyethyl)phosphonate + Oxygen <=> Glycine + Orthophosphate (R10722, EC 1.13.11.78). Catalysed by 2-amino-1-hydroxyethylphosphonate dioxygenase (glycine-forming): HU752_030920.
  2-Aminoethylphosphonate => Phosphonoacetaldehyde. 2-Aminoethylphosphonate + Oxygen + H2O <=> Phosphonoacetaldehyde + Ammonia + Hydrogen peroxide (R13389, EC 1.5.3.27). Catalysed by 2-(methylaminoethyl)phosphonate oxidase: HU752_030925.
